Pathway: Drug metabolism - other enzymes - Rhinopithecus roxellana (golden snub-nosed monkey)
KEGG pathway rro00983
Organism: Rhinopithecus roxellana (golden snub-nosed monkey) (Eukaryotes > Animals > Mammals > Primates)
The steps and any description are KEGG's general ones. This genome's genes are matched to them by orthology.
Class: Metabolism > Xenobiotics biodegradation and metabolism

[Reactions]
Capecitabine (JAN/USP/INN) => 5'-Deoxy-5-fluorocytidine. Capecitabine + H2O <=> 5'-Deoxy-5-fluorocytidine + 1-Pentanol + CO2 (R08220, EC 3.1.1.1). Catalysed by carboxylesterase 1: 104660506, 104665604, 104671477; carboxylesterase 2: 104655660.
5'-Deoxy-5-fluorocytidine => Doxifluridine (JP19/INN). 5'-Deoxy-5-fluorocytidine + H2O <=> 5'-Deoxy-5-fluorouridine + Ammonia (R08221, EC 3.5.4.5). Catalysed by cytidine deaminase: CDA (104663204); cytidine deaminase: CDADC1 (104662749).
Doxifluridine (JP19/INN) => Fluorouracil (JP19/USP/INN). 5'-Deoxy-5-fluorouridine + Orthophosphate <=> 5-FU + 5-Deoxyribose-1-phosphate (R08222, EC 2.4.2.4). Catalysed by thymidine phosphorylase: TYMP (104655493).
Fluorouracil (JP19/USP/INN) => 5,6-Dihydro-5-fluorouracil. 5-FU + NADPH + H+ <=> 5,6-Dihydro-5-fluorouracil + NADP+ (R08226, EC 1.3.1.2). Catalysed by dihydropyrimidine dehydrogenase (NADP+): DPYD (104656399).
5,6-Dihydro-5-fluorouracil => alpha-Fluoro-beta-ureidopropionic acid. 5,6-Dihydro-5-fluorouracil + H2O <=> alpha-Fluoro-beta-ureidopropionic acid (R08227, EC 3.5.2.2). Catalysed by dihydropyrimidinase: DPYS (104655103).
alpha-Fluoro-beta-ureidopropionic acid => alpha-Fluoro-beta-alanine. alpha-Fluoro-beta-ureidopropionic acid + H2O <=> alpha-Fluoro-beta-alanine + CO2 + Ammonia (R08228, EC 3.5.1.6). Catalysed by beta-ureidopropionase: UPB1 (104672502).
Fluorouracil (JP19/USP/INN) <=> 5-Fluorouridine. 5-FU + alpha-D-Ribose 1-phosphate <=> 5-Fluorouridine + Orthophosphate (R08229, EC 2.4.2.3). Catalysed by uridine phosphorylase: UPP2 (104654254), UPP1 (104671028).
5-Fluorouridine => 5-Fluorouridine monophosphate. 5-Fluorouridine + ATP <=> 5-Fluorouridine monophosphate + ADP (R08232, EC 2.7.1.48). Catalysed by uridine kinase: UCKL1 (104663864), UCK1 (104669761), UCK2 (104670187).
5-Fluorouridine monophosphate => 5-Fluorouridine diphosphate. ATP + 5-Fluorouridine monophosphate <=> ADP + 5-Fluorouridine diphosphate (R11891, EC 2.7.4.14). Catalysed by UMP-CMP kinase: CMPK1 (104657138).
5-Fluorouridine diphosphate => 5-Fluorodeoxyuridine diphosphate. 5-Fluorodeoxyuridine diphosphate + Thioredoxin disulfide + H2O <=> 5-Fluorouridine diphosphate + Thioredoxin (R11893, EC 1.17.4.1). Catalysed by ribonucleoside-diphosphate reductase subunit M1: RRM1 (104665174); ribonucleoside-diphosphate reductase subunit M2: RRM2B (104655148), RRM2 (104675204).
5-Fluorodeoxyuridine diphosphate => 5-Fluorodeoxyuridine triphosphate. ATP + 5-Fluorodeoxyuridine diphosphate <=> ADP + 5-Fluorodeoxyuridine triphosphate (R11895, EC 2.7.4.6). Catalysed by nucleoside-diphosphate kinase: NME7 (104660696), NME6 (104671297), NME4 (104676959), 104680295, 104680296, 104680789, NME3 (104681566), 115896340.
5-Fluorodeoxyuridine triphosphate => 5-Fluorodeoxyuridine monophosphate. 5-Fluorodeoxyuridine triphosphate + H2O <=> 5-Fluorodeoxyuridine monophosphate + Diphosphate (R11896, EC 3.6.1.23). Catalysed by dUTP diphosphatase: DUT (104657945).
5-Fluorodeoxyuridine monophosphate => 5-Fluorodeoxyuridine diphosphate. ATP + 5-Fluorodeoxyuridine monophosphate <=> ADP + 5-Fluorodeoxyuridine diphosphate (R11892, EC 2.7.4.14). Catalysed by UMP-CMP kinase: CMPK1.
5-Fluorouridine diphosphate => 5-Fluorouridine triphosphate. ATP + 5-Fluorouridine diphosphate <=> ADP + 5-Fluorouridine triphosphate (R11894, EC 2.7.4.6). Catalysed by nucleoside-diphosphate kinase: NME7, NME6, NME4, 104680295, 104680296, 104680789, NME3, 115896340.
Fluorouracil (JP19/USP/INN) <=> Floxuridine (USP/INN). 5-FU + 2-Deoxy-D-ribose 1-phosphate <=> 5-Fluorodeoxyuridine + Orthophosphate (R08230, EC 2.4.2.4). Catalysed by thymidine phosphorylase: TYMP.
Floxuridine (USP/INN) => 5-Fluorodeoxyuridine monophosphate. 5-Fluorodeoxyuridine + ATP <=> 5-Fluorodeoxyuridine monophosphate + ADP (R08233, EC 2.7.1.21). Catalysed by thymidine kinase: TK2 (104655675), TK1 (104677019).
Fluorouracil (JP19/USP/INN) => 5-Fluorouridine monophosphate. 5-FU + 5-Phospho-alpha-D-ribose 1-diphosphate <=> 5-Fluorouridine monophosphate + Diphosphate (R08231, EC 2.4.2.10). Catalysed by uridine monophosphate synthetase: UMPS (104655401).
Mercaptopurine (INN) => 6-Thiourate. 6-Mercaptopurine + 2 H2O + 2 Oxygen <=> 6-Thiourate + 2 Hydrogen peroxide (R08235, EC 1.17.3.2). Catalysed by xanthine dehydrogenase/oxidase: XDH (104659929).
Mercaptopurine (INN) => 6-Methylmercaptopurine. 6-Mercaptopurine + S-Adenosyl-L-methionine <=> 6-Methylmercaptopurine + S-Adenosyl-L-homocysteine (R08236, EC 2.1.1.67). Catalysed by thiopurine S-methyltransferase: TPMT (104653661).
6-Methylmercaptopurine => 6-Methylthiopurine 5'-monophosphate ribonucleotide. 6-Methylmercaptopurine + 5-Phospho-alpha-D-ribose 1-diphosphate <=> 6-Methylthiopurine 5'-monophosphate ribonucleotide + Diphosphate (R08238, EC 2.4.2.8). Catalysed by hypoxanthine phosphoribosyltransferase: HPRT1 (104668871).
Mercaptopurine (INN) => 6-Thioinosine-5'-monophosphate. 6-Mercaptopurine + 5-Phospho-alpha-D-ribose 1-diphosphate <=> 6-Thioinosine-5'-monophosphate + Diphosphate (R08237, EC 2.4.2.8). Catalysed by hypoxanthine phosphoribosyltransferase: HPRT1.
6-Thioinosine-5'-monophosphate => 6-Methylthiopurine 5'-monophosphate ribonucleotide. 6-Thioinosine-5'-monophosphate + S-Adenosyl-L-methionine <=> 6-Methylthiopurine 5'-monophosphate ribonucleotide + S-Adenosyl-L-homocysteine (R08239, EC 2.1.1.67). Catalysed by thiopurine S-methyltransferase: TPMT.
6-Thioinosine-5'-monophosphate => 6-Thioxanthine 5'-monophosphate. 6-Thioinosine-5'-monophosphate + NAD+ + H2O <=> 6-Thioxanthine 5'-monophosphate + NADH + H+ (R08240, EC 1.1.1.205). Catalysed by IMP dehydrogenase: 104662192, 104662269, IMPDH2 (104667568), IMPDH1 (104674427).
6-Thioxanthine 5'-monophosphate => 6-Thioguanosine monophosphate. 6-Thioxanthine 5'-monophosphate + ATP + L-Glutamine + H2O <=> 6-Thioguanosine monophosphate + AMP + Diphosphate + L-Glutamate (R08244, EC 6.3.5.2). Catalysed by GMP synthase (glutamine-hydrolysing): GMPS (104664407).
6-Thioguanosine monophosphate => 6-Methylthioguanosine monophosphate. 6-Thioguanosine monophosphate + S-Adenosyl-L-methionine <=> 6-Methylthioguanosine monophosphate + S-Adenosyl-L-homocysteine (R08246, EC 2.1.1.67). Catalysed by thiopurine S-methyltransferase: TPMT.
6-Mercaptopurine ribonucleoside triphosphate => 6-Thioinosine-5'-monophosphate. 6-Mercaptopurine ribonucleoside triphosphate + H2O <=> 6-Thioinosine-5'-monophosphate + Diphosphate (R08243, EC 3.6.1.66). Catalysed by XTP/dITP diphosphohydrolase: ITPA (104674609).
Tioguanine (INN) => 6-Thioguanosine monophosphate. Thioguanine + 5-Phospho-alpha-D-ribose 1-diphosphate <=> 6-Thioguanosine monophosphate + Diphosphate (R08245, EC 2.4.2.8). Catalysed by hypoxanthine phosphoribosyltransferase: HPRT1.
Isoniazid (JP19/USP/INN) => N-Acetylisoniazid. Acetyl-CoA + Isoniazid <=> CoA + N-Acetylisoniazid (R08248, EC 2.3.1.5). Catalysed by arylamine N-acetyltransferase: 104655225, 104655226.
N-Acetylisoniazid => Isonicotinic acid + Acetylhydrazine. N-Acetylisoniazid + H2O <=> Acetylhydrazine + Isonicotinic acid (R08249, EC 3.1.1.1). Catalysed by carboxylesterase 1: 104660506, 104665604, 104671477.
Acetylhydrazine => N,N'-Diacetylhydrazine. Acetyl-CoA + Acetylhydrazine <=> CoA + N,N'-Diacetylhydrazine (R08250, EC 2.3.1.5). Catalysed by arylamine N-acetyltransferase: 104655225, 104655226.
Hydrazine => Acetylhydrazine. Acetyl-CoA + Hydrazine <=> CoA + Acetylhydrazine (R11902, EC 2.3.1.5). Catalysed by arylamine N-acetyltransferase: 104655225, 104655226.
Acetylhydrazine => Hepatotoxins. Acetylhydrazine + NADPH + H+ + Oxygen <=> Hepatotoxins + NADP+ + H2O (R11904, EC 1.14.14.-). Catalysed by cytochrome P450 family 2 subfamily E1: 104680852.
Hepatotoxins => R-S-Glutathione. Hepatotoxins + Glutathione <=> R-S-Glutathione (R11905, EC 2.5.1.18). Catalysed by glutathione S-transferase: MGST2 (104654333), GSTM4 (104656035), 104656061, 104656071, GSTO1 (104656552), GSTO2 (104656553), 104662429, GSTA4 (104662936), 104662944, 104662954, 104662965, 104667407, 104667408, 104667412, 104667423, 104668124, MGST3 (104670178), MGST1 (104672059), 104675852, GSTM5 (104678116), GSTM3 (104680320); glutathione S-transferase P: GSTP1 (104664729), 104680184, 104682897.
Isoniazid (JP19/USP/INN) => Hydrazine + Isonicotinic acid. Isoniazid + H2O <=> Isonicotinic acid + Hydrazine (R08251, EC 3.1.1.1). Catalysed by carboxylesterase 1: 104660506, 104665604, 104671477.
Irinotecan (INN) => SN-38. Irinotecan + H2O <=> SN-38 + 1,4'-Bipiperidine-1'-carboxylic acid (R08255, EC 3.1.1.1). Catalysed by carboxylesterase 1: 104660506, 104665604, 104671477; carboxylesterase 2: 104655660.
SN-38 => SN38 glucuronide. SN-38 + UDP-glucuronate <=> SN38 glucuronide + UDP (R08259, EC 2.4.1.17). Catalysed by glucuronosyltransferase: 104663543, 104664126, 104664128, 104664129, 104666351, 104666426, UGT2A3 (104667779), 104667780, 104667781, 104668690, 115892746, 115893486, 115893526, 115896055.
SN38 glucuronide => SN-38. SN38 glucuronide + H2O <=> SN-38 + D-Glucuronate (R08260, EC 3.2.1.31). Catalysed by beta-glucuronidase: 104667968, GUSB (104678926).
Irinotecan <=> APC (R08256, EC 1.14.14.-). Catalysed by cytochrome P450 family 3 subfamily A4: 104673585.
Irinotecan => NPC. Irinotecan + 2 [Reduced NADPH---hemoprotein reductase] + 2 Oxygen <=> NPC + Glutaral + 2 [Oxidized NADPH---hemoprotein reductase] + 2 H2O (R08257, EC 1.14.14.-). Catalysed by cytochrome P450 family 3 subfamily A4: 104673585.
NPC => SN-38. NPC + H2O <=> SN-38 + 4-Amino-1-piperidinecarboxylic acid (R08258, EC 3.1.1.1). Catalysed by carboxylesterase 1: 104660506, 104665604, 104671477; carboxylesterase 2: 104655660.
Isoniazid (JP19/USP/INN) => Isonicotinoyl radical. Isoniazid + Hydrogen peroxide <=> Isonicotinoyl radical + Diimine + 2 H2O (R11906, EC 1.11.2.2). Catalysed by myeloperoxidase: MPO (104669826).
